Lipid A biosynthesis in Parascardovia denticolens DSM 10105 JCM 12538

Genome GCF_001042675.1 (Actinomycetota); 1 of 9 orthologous groups present.

- LpxP, Palmitoleoyl-ACP: Kdo2-lipid-IV acyltransferase (COG1560; EC 2.3.1.242): PSDT_RS04125 (WP_006289200.1, 329 aa)
Not found in this genome: LpxA (COG1043), LpxC (COG0774), LpxD (COG1044), LpxB (COG0763), LpxK (COG1663), KdsA (COG2877), KdsB (COG1212), KdtA (COG1519)
